Lipoprotein biosynthesis (signal peptide cleavage) in Anaerococcus tetradius

Class: Protein modification. Proteins placed by automatic annotation (unreviewed entries).

Other members. Genes: lspA (HMPREF3200_01327, A0A133KDD9)
